Phosphotransferase system (PTS) - Microbulbifer pacificus
KEGG pathway mpaf02060
Organism: Microbulbifer pacificus (Prokaryotes > Bacteria > other Gammaproteobacteria > Microbulbifer)
Derived from the reference map by orthology, which does not show that the pathway is active here.
Class: Environmental Information Processing > Membrane transport

Interactions and regulation (reference wiring, genes placed by orthology)
* ptsP activates R5R33_04940 [ptsO] by phosphorylation.
* R5R33_04940 [ptsO] activates ptsN by phosphorylation.
* Nitrogen is linked to ptsN (relation type not given).

Genes
* ptsP (R5R33_11925): phosphoenolpyruvate--protein phosphotransferase [K08484; EC 2.7.3.9]
* R5R33_04940: HPr family phosphocarrier protein [K08485]
* ptsN (R5R33_04930): PTS IIA-like nitrogen regulatory protein PtsN [K02806; EC 2.7.1.-]
